DTTP biosynthesis in Rhizobium gallicum bv. gallicum R602sp

Class: Pyrimidine metabolism. Proteins placed by automatic annotation (unreviewed entries).

Member: thymidylate synthase (EC 2.1.1.45). Genes: thyA (RGR602_CH02451, A0A0B4X3R1)
  dUMP + (6R)-5,10-methylene-5,6,7,8-tetrahydrofolate = 7,8-dihydrofolate + dTMP [RHEA:12104]
